One subsystem of EMBL GEMs Prevotella pallens ATCC 700821, a genome-scale metabolic model of Prevotella pallens ATCC 700821: 7 reactions and 6 genes.
The model file names no subsystems; reactions are grouped by the subsystem or pathway that their identifiers have in BiGG, VMH, KEGG or MetaCyc, so a group may be only a fragment of its pathway.

- L-Alanine <-> D-Alanine in the cytosol. Alanine racemase (EC 5.1.1.1), encoded by WP_040595546.1.
- 4-Phospho-L-aspartate + H+ + Nicotinamide adenine dinucleotide phosphate - reduced -> L-Aspartate 4-semialdehyde + Nicotinamide adenine dinucleotide phosphate + Phosphate in the cytosol. Aspartate semialdehyde dehydrogenase  irreversible (EC 1.2.1.11), no gene assigned.
- L-Asparagine + H2O -> L-Aspartate + Ammonium in the cytosol. L-asparaginase (EC 3.5.1.38), encoded by WP_006044280.1 or WP_040595414.1.
- L-Aspartate + H2O + O2 -> Hydrogen peroxide + Ammonium + Oxaloacetate in the cytosol. L-aspartate oxidase (EC 1.4.3.2), encoded by WP_006044631.1.
- L-Alanine + Oxaloacetate <-> L-Aspartate + Pyruvate in the cytosol. E L-alanine-alpha-keto acid aminotransferase (EC 2.6.1.12), encoded by WP_006043727.1.
- L-Aspartate -> Fumarate + Ammonium in the cytosol. L-aspartase (EC 4.3.1.1), encoded by DX009_RS08145.
- L-Asparagine + H2O -> L-Aspartate + Ammonium in the periplasm. L-asparaginase (EC 3.5.1.38), encoded by WP_006044280.1 or WP_040595414.1.

Genes: WP_040595546.1, WP_006044280.1, WP_040595414.1, WP_006044631.1, DX009_RS08145, WP_006043727.1

Subsystem: Alanine and Aspartate Metabolism